Riboflavin biosynthesis in Sinorhizobium terangae

Class: Cofactor biosynthesis. Proteins placed by automatic annotation (unreviewed entries).

Sub-pathway: 2-hydroxy-3-oxobutyl phosphate from D-ribulose 5-phosphate
Step 1 of 1: 3,4-dihydroxy-2-butanone-4-phosphate synthase (EC 4.1.99.12). Genes: ribB (GHK62_28145, A0A6N7LMF7)
  D-ribulose 5-phosphate = (2S)-2-hydroxy-3-oxobutyl phosphate + formate + H(+) [RHEA:18457]

Sub-pathway: 5-amino-6-(D-ribitylamino)uracil from GTP
Step 2 of 4: diaminohydroxyphosphoribosylaminopyrimidine deaminase (EC 3.5.4.26); 5-amino-6-(5-phosphoribosylamino)uracil reductase (EC 1.1.1.193). Genes: ribD (GHK62_03145, A0A6N7L9A7)
  2,5-diamino-6-hydroxy-4-(5-phosphoribosylamino)-pyrimidine + H2O + H(+) = 5-amino-6-(5-phospho-D-ribosylamino)uracil + NH4(+) [RHEA:21868]
  5-amino-6-(5-phospho-D-ribitylamino)uracil + NADP(+) = 5-amino-6-(5-phospho-D-ribosylamino)uracil + NADPH + H(+) [RHEA:17845]

Sub-pathway: riboflavin from 2-hydroxy-3-oxobutyl phosphate and 5-amino-6-(D-ribitylamino)uracil
Step 1 of 2: 6,7-dimethyl-8-ribityllumazine synthase (EC 2.5.1.78). Genes: ribH (GHK62_00215, A0A6N7L5I7), ribH (GHK62_03170, A0A6N7LAL8)
  (2S)-2-hydroxy-3-oxobutyl phosphate + 5-amino-6-(D-ribitylamino)uracil = 6,7-dimethyl-8-(1-D-ribityl)lumazine + phosphate + 2 H2O + H(+) [RHEA:26152]
